Organism: Solanum lycopersicum
Source: MapMan bin assignment (MapMan store resource 539)

Genes assigned to this bin (2):
- LOC101251224 (PHD finger protein ING1)
- LOC101245213 (PHD finger protein ING2)

MapMan bin: Chromatin organisation > post-translational histone modification > histone acetylation > NuA4 histone acetyltransferase complex > Piccolo module > methylation reader component ING1
Identifier: 12.3.2.1.1.4
Parent bin: Chromatin organisation > post-translational histone modification > histone acetylation > NuA4 histone acetyltransferase complex > Piccolo module
